Path2Models BMID000000141130: Chloroalkane and chloroalkene degradation
Organism: Leuconostoc sp. (strain C2)
3 reactions and 3 genes.
The model assigns no subsystems; reactions are grouped by the KEGG pathway of their KEGG reaction, so a group may be only a fragment of its pathway. Arrows are two-way because the pipeline did not curate directions.

1. R05351 (MNXR16035_i), EC 1.1.1.-
   H(+) + NADH(2-) + acetyl-CoA(4-) <=> CoA + oxirane + NAD(+)  (intracellular)
   Genes: LGMK_01965
   KEGG R05351

2. trans-3-Chloro-2-propene-1-ol:NAD+ oxidoreductase (MNXR15972_i), EC 1.1.1.1
   H(+) + NADH(2-) + trans-3-Chloroallyl aldehyde <=> 3-chloroprop-2-en-1-ol + NAD(+)  (intracellular)
   Genes: LGMK_08030 or LGMK_08285
   KEGG R05233

3. cis-3-chloro-2-propene-1-ol:NAD+ oxidoreductase (MNXR15973_i), EC 1.1.1.1
   H(+) + NADH(2-) + cis-3-Chloroallyl aldehyde <=> cis-3-chloroprop-2-en-1-ol + NAD(+)  (intracellular)
   Genes: LGMK_08030 or LGMK_08285
   KEGG R05234

Genes: LGMK_01965, LGMK_08030, LGMK_08285